One subsystem of Flavobacterium_frigidarium_A4_bc51_testmultiplegenomes (TheMEMOLab/SalmonMicrobialGenomeAtlas_SMGA), a genome-scale metabolic model of Flavobacterium frigidarium: 3 reactions and 4 genes.
The model file names no subsystems; reactions are grouped by the subsystem or pathway that their identifiers have in BiGG, VMH, KEGG or MetaCyc, so a group may be only a fragment of its pathway.

- H2O + GTP → H+ + Formate + 2-Amino-4-hydroxy-6-(erythro-1,2,3-trihydroxypropyl)dihydropteridine triphosphate in the cytosol. GTP 7 8 8 9 dihydrolase (EC 3.5.4.16), encoded by Flavobacterium_frigidarium_A4_bc51__testmultiplegenomes.RAST.CDS.1530 or Flavobacterium_frigidarium_A4_bc51__testmultiplegenomes.RAST.CDS.1589.
- 1,4-Dihydroxy-2-naphthoate + All-trans-Octaprenyl diphosphate → Diphosphate + CO2 + 2-Demethylmenaquinol 8 in the cytosol. 1 4 dihydroxy 2 naphthoate octaprenyltransferase (EC 2.5.1.74), encoded by Flavobacterium_frigidarium_A4_bc51__testmultiplegenomes.RAST.CDS.431.
- S-Adenosyl-L-methionine + 2-Demethylmenaquinol 8 ⇌ H+ + S-Adenosyl-L-homocysteine + Menaquinol 8 in the cytosol. ADOMET DMK METHYLTRANSFER RXNc (EC 2.1.1.163), encoded by Flavobacterium_frigidarium_A4_bc51__testmultiplegenomes.RAST.CDS.1949.

Subsystem: superpathway of chorismate metabolism